L-tryptophan biosynthesis in Phycicoccus elongatus Lp2

Class: Amino-acid biosynthesis. Proteins placed by automatic annotation (unreviewed entries).

Sub-pathway: L-tryptophan from chorismate
Step 1 of 5: anthranilate synthase (EC 4.1.3.27). Genes: trpE (BN10_860009, N0E322)
  chorismate + L-glutamine = anthranilate + pyruvate + L-glutamate + H(+) [RHEA:21732]
Step 2 of 5: anthranilate phosphoribosyltransferase (EC 2.4.2.18). Genes: trpD (BN10_360024, N0DZ70)
  N-(5-phospho-beta-D-ribosyl)anthranilate + diphosphate = 5-phospho-alpha-D-ribose 1-diphosphate + anthranilate [RHEA:11768]
Step 4 of 5: indole-3-glycerol-phosphate synthase (EC 4.1.1.48). Genes: trpC (BN10_860012, N0E5F5)
  1-(2-carboxyphenylamino)-1-deoxy-D-ribulose 5-phosphate + H(+) = (1S,2R)-1-C-(indol-3-yl)glycerol 3-phosphate + CO2 + H2O [RHEA:23476]
Step 5 of 5: tryptophan synthase (EC 4.2.1.20). Genes: trpB (BN10_1080027, N0E156), trpA (BN10_860014, N0E327), trpB (BN10_860013, N0E5D5)
  (1S,2R)-1-C-(indol-3-yl)glycerol 3-phosphate + L-serine = D-glyceraldehyde 3-phosphate + L-tryptophan + H2O [RHEA:10532]
